EMBL GEMs Bacillus plakortidis DSM 19153: 4 hydroxyphenylacetate catabolism
Organism: Bacillus plakortidis DSM 19153
8 reactions and 3 genes.
The model file names no subsystems; reactions are grouped by the subsystem or pathway that their identifiers have in BiGG, VMH, KEGG or MetaCyc, so a group may be only a fragment of its pathway.

1. 4 hydroxyphenylacetate 3 monooxygenase FADH2, EC 1.14.14.9
   Flavin adenine dinucleotide reduced + O2 + 4-Hydroxyphenylacetate → Flavin adenine dinucleotide oxidized + H2O + 3-4-Dihydroxyphenylacetate  (cytosol)
   Genes: WP_038482910.1

2. 3 4 dihydroxyphenylacetate 2 3 dioxygenase, EC 1.13.11.15
   O2 + 3-4-Dihydroxyphenylacetate → H+ + 2-Hydroxy-5-carboxymethylmuconate-Semialdehyde  (cytosol)

3. 4 carboxy 2 hydroxymuconate 6 semialdehyde dehydrogenase, EC 1.2.1.60
   H2O + Nicotinamide adenine dinucleotide + 2-Hydroxy-5-carboxymethylmuconate-Semialdehyde → 2 H+ + Nicotinamide adenine dinucleotide - reduced + 5-Carboxymethyl-2-hydroxymuconate  (cytosol)
   Genes: WP_055735325.1

4. 5 carboxymethyl 2 hydroxymuconate delta isomerase, EC 5.3.3.10
   5-Carboxymethyl-2-hydroxymuconate → 5-Carboxy-2-oxohept-3-enedioate  (cytosol)

5. 5 carboxy 2 oxohept 3 enedioate decarboxylation
   H+ + 5-Carboxy-2-oxohept-3-enedioate → CO2 + 2-Hydroxyhepta-2-4-dienedioate  (cytosol)
   Genes: WP_055737421.1

6. 2hh24dd hydratase
   H2O + 2-Hydroxyhepta-2-4-dienedioate → 4-Hydroxy-2-ketopimelate  (cytosol)

7. 4h2kpi Lyase, EC 4.1.2.52
   4-Hydroxy-2-ketopimelate → Pyruvate + Succinic semialdehyde  (cytosol)

8. 4 hydroxyphenylacetate 3 monooxygenase nadh, EC 1.14.14.9
   H+ + Nicotinamide adenine dinucleotide - reduced + O2 + 4-Hydroxyphenylacetate → H2O + Nicotinamide adenine dinucleotide + 3-4-Dihydroxyphenylacetate  (cytosol)
   Genes: WP_038482910.1

Genes: WP_038482910.1, WP_055735325.1, WP_055737421.1